Organism: Marisediminitalea alba. Proteins placed by automatic annotation (unreviewed entries).

Member: anhydro-N-acetylmuramic acid kinase (EC 2.7.1.170). Genes: anmK (C6Y40_21585, A0A2S9V587)
  1,6-anhydro-N-acetyl-beta-muramate + ATP + H2O = N-acetyl-D-muramate 6-phosphate + ADP + H(+) [RHEA:24952]
Member: N-acetylmuramic acid 6-phosphate etherase (EC 4.2.1.126). Genes: murQ (C6Y40_19860, A0A2S9V5W7)
  N-acetyl-D-muramate 6-phosphate + H2O = N-acetyl-D-glucosamine 6-phosphate + (R)-lactate [RHEA:26410]

Pathway: 1,6-anhydro-N-acetylmuramate degradation (amino-sugar metabolism) in Marisediminitalea alba.
